Pyridoxine 5'-phosphate biosynthesis in endosymbiont of Galathealinum brachiosum

Class: Cofactor biosynthesis. Proteins placed by automatic annotation (unreviewed entries).

Sub-pathway: pyridoxine 5'-phosphate from D-erythrose 4-phosphate
Step 3 of 5: phosphoserine transaminase (EC 2.6.1.52). Genes: serC (DIZ80_07375, A0A370DI18)
  4-(phosphooxy)-L-threonine + 2-oxoglutarate = (R)-3-hydroxy-2-oxo-4-phosphooxybutanoate + L-glutamate [RHEA:16573]
  O-phospho-L-serine + 2-oxoglutarate = 3-phosphooxypyruvate + L-glutamate [RHEA:14329]
Step 4 of 5: 4-hydroxythreonine-4-phosphate dehydrogenase (EC 1.1.1.262). Genes: pdxA (DIZ80_16515, A0A370D9V1)
  4-(phosphooxy)-L-threonine + NAD(+) = 3-amino-2-oxopropyl phosphate + CO2 + NADH [RHEA:32275]
Step 5 of 5: pyridoxine 5'-phosphate synthase (EC 2.6.99.2). Genes: pdxJ (DIZ80_02875, A0A370DHN3)
  3-amino-2-oxopropyl phosphate + 1-deoxy-D-xylulose 5-phosphate = pyridoxine 5'-phosphate + phosphate + 2 H2O + H(+) [RHEA:15265]
